B cell receptor signaling pathway - Mesocricetus auratus (golden hamster)
KEGG pathway maua04662
Organism: Mesocricetus auratus (golden hamster) (Eukaryotes > Animals > Mammals > Rodents)
Projected from a reference pathway through KEGG orthologs, so not all of it need apply to this organism.
Class: Organismal Systems > Immune system

Interactions and regulation (reference wiring, genes placed by orthology)
- Key: -> activation, -| inhibition, => induced expression, =| repressed expression, --- binding, -+- dissociation, ..> indirect effect, -/- lost interaction, ... state change.
- Lyn phosphorylates Cd79a, Cd79b, Btk, Syk and Cd19
- Lyn -> Dapp1 (phosphorylation)
- Lyn -> Bank1
- Syk phosphorylates Blnk and Plcg2
- Syk -> Pik3ap1 (phosphorylation)
- Blnk --- Btk; Grb2
- Btk phosphorylates Plcg2
- Plcg2 --- Blnk
- Plcg2 is linked to Rasgrp3 and Prkcb via Diacylglycerol
- Plcg2 -> D-myo-Inositol 1,4,5-trisphosphate
- Prkcb -> Card11 (phosphorylation)
- Rasgrp3 -> Hras group (Hras, Kras, Nras, 121137054 [NRAS])
- Hras group ..> Fos/Jun
- Hras group -> Raf1
- Raf1 -> Map2k1/Map2k2 (phosphorylation)
- Map2k1/Map2k2 -> Mapk1/Mapk3 (phosphorylation)
- Mapk1/Mapk3 -> Fos/Jun (phosphorylation)
- Grb2 --- Sos2/Sos1
- Sos2/Sos1 -> Rasgrp3
- Pik3ap1 --- Pik3cb group (Pik3cb, Pik3cd, Pik3ca, Pik3r2, Pik3r1, 101831400 [PIK3R1_2_3])
- Pik3cb group is linked to Akt1/Akt3/Akt2 via Phosphatidylinositol-3,4,5-trisphosphate
- Akt1/Akt3/Akt2 -| Gsk3b (phosphorylation)
- Akt1/Akt3/Akt2 phosphorylates the complex of Ikbkb + Ikbkg + Chuk
- Dapp1 -> Rac1/Rac2/Rac3
- Bank1 --- Plcg2
- Cd19 -> Pik3cb group; Vav1/Vav2/Vav3
- Ptpn6 --- 101823152 [LILR] group (101823152 [LILR], 101823689 [LILR], 101823949 [LILR], 101824214 [LILR], 101825271 [LILR], 101831976 [LILR], 101841159 [LILR], 101843905 [LILR], 101844703 [LILR], 106020755 [LILR], 106022318 [LILR], 106022329 [LILR], 106023256 [LILR], 110343533 [LILR], 110343535 [LILR], 110343543 [LILR], 121135315 [LILR], 121135407 [LILR], 121135415 [LILR]); Cd22; Cd72
- Ptpn6 -| Btk; Syk (dephosphorylation)
- Blk --- Bank1
- Blk -> Plcg2 (phosphorylation)
- Vav1/Vav2/Vav3 --- Blnk
- Vav1/Vav2/Vav3 -> Rac1/Rac2/Rac3
- Calcium cation -> Ppp3cc group (Ppp3cc, Ppp3ca, Ppp3cb, Ppp3r2, Ppp3r1)
- Ppp3cc group dephosphorylates Nfatc2/Nfatc1/Nfatc3
- Inpp5d/Inppl1 --- Fcgr2b
- Inpp5d/Inppl1 -| Phosphatidylinositol-3,4,5-trisphosphate (dephosphorylation)
- the complex of Malt1 + Bcl10 + Card11 -> Ikbkg (ubiquitination)
- Ikbkb phosphorylates Nfkbib/Nfkbia/Nfkbie
- Nfkbib/Nfkbia/Nfkbie -+- Nfkb1/Rela

Genes
- Pik3cb (101823280): phosphatidylinositol 4,5-bisphosphate 3-kinase catalytic subunit beta isoform [K00922; EC 2.7.1.153]
- Pik3cd (101828739): phosphatidylinositol 4,5-bisphosphate 3-kinase catalytic subunit delta isoform isoform X4 [K00922; EC 2.7.1.153]
- Pik3ca (101843471): phosphatidylinositol 4,5-bisphosphate 3-kinase catalytic subunit alpha isoform [K00922; EC 2.7.1.153]
- Nfkb1 (101839499): nuclear factor NF-kappa-B p105 subunit isoform X1 [K02580]
- Nfkbib (101831453): NF-kappa-B inhibitor beta [K02581]
- Pik3r2 (101829045): phosphatidylinositol 3-kinase regulatory subunit beta isoform X2 [K02649]
- 101831400: phosphatidylinositol 3-kinase regulatory subunit gamma isoform X1 [K02649]
- Pik3r1 (101835039): phosphatidylinositol 3-kinase regulatory subunit alpha isoform X1 [K02649]
- Hras (101838968): GTPase HRas isoform X1 [K02833]
- Gsk3b (101836282): glycogen synthase kinase-3 beta isoform X1 [K03083; EC 2.7.11.26]
- Inpp5d (101830727): phosphatidylinositol 3,4,5-trisphosphate 5-phosphatase 1 [K03084; EC 3.1.3.86]
- Sos2 (101840462): LOW QUALITY PROTEIN: son of sevenless homolog 2 [K03099]
- Sos1 (101842876): son of sevenless homolog 1 [K03099]
- Cr2 (101833542): complement receptor type 2 isoform X1 [K04012]
- Ppp3cc (101833150): serine/threonine-protein phosphatase 2B catalytic subunit gamma isoform isoform X1 [K04348; EC 3.1.3.16]
- Ppp3ca (101838431): serine/threonine-protein phosphatase 2B catalytic subunit alpha isoform isoform X1 [K04348; EC 3.1.3.16]
- Ppp3cb (101840210): serine/threonine-protein phosphatase 2B catalytic subunit beta isoform isoform X1 [K04348; EC 3.1.3.16]
- Grb2 (101842418): growth factor receptor-bound protein 2 [K04364]
- Raf1 (101843997): RAF proto-oncogene serine/threonine-protein kinase isoform X2 [K04366; EC 2.7.11.1]
- Map2k1 (101831139): dual specificity mitogen-activated protein kinase kinase 1 isoform X1 [K04368; EC 2.7.12.2]
- Map2k2 (101822879): dual specificity mitogen-activated protein kinase kinase 2 isoform X1 [K04369; EC 2.7.12.2]
- Mapk1 (101825943): mitogen-activated protein kinase 1 [K04371; EC 2.7.11.24]
- Mapk3 (101841668): LOW QUALITY PROTEIN: mitogen-activated protein kinase 3 [K04371; EC 2.7.11.24]
- Fos (101831721): proto-oncogene c-Fos [K04379]
- Rac1 (101841113): ras-related C3 botulinum toxin substrate 1 isoform X2 [K04392]
- Nfatc1 (101844781): nuclear factor of activated T-cells, cytoplasmic 1 isoform X1 [K04446]
- Jun (101829259): transcription factor AP-1 [K04448]
- Akt1 (101825464): RAC-alpha serine/threonine-protein kinase [K04456; EC 2.7.11.1]
- Akt3 (101840296): RAC-gamma serine/threonine-protein kinase [K04456; EC 2.7.11.1]
- Akt2 (101842312): RAC-beta serine/threonine-protein kinase isoform X1 [K04456; EC 2.7.11.1]
- Chuk (101837015): inhibitor of nuclear factor kappa-B kinase subunit alpha isoform X1 [K04467; EC 2.7.11.10]
- Nfkbia (101835014): NF-kappa-B inhibitor alpha [K04734]
- Rela (101831177): transcription factor p65 isoform X1 [K04735]
- Ptpn6 (110340160): tyrosine-protein phosphatase non-receptor type 6 isoform X1 [K05697; EC 3.1.3.48]
- Vav1 (101822781): proto-oncogene vav [K05730]
- Vav2 (101829386): guanine nucleotide exchange factor VAV2 isoform X6 [K05730]
- Vav3 (101838062): guanine nucleotide exchange factor VAV3 isoform X2 [K05730]
- Lyn (101823786): tyrosine-protein kinase Lyn isoform X1 [K05854; EC 2.7.10.2]
- Syk (101830753): tyrosine-protein kinase SYK isoform X1 [K05855; EC 2.7.10.2]
- Plcg2 (101831758): 1-phosphatidylinositol 4,5-bisphosphate phosphodiesterase gamma-2 [K05859; EC 3.1.4.11]
- Nfkbie (101837689): NF-kappa-B inhibitor epsilon [K05872]
- Ppp3r2 (106021831): calcineurin subunit B type 2 [K06268]
- Ppp3r1 (121134668): calcineurin subunit B type 1 isoform X1 [K06268]
- Cd19 (121143240): B-lymphocyte antigen CD19 isoform X1 [K06465]
- Cd22 (101833012): B-cell receptor CD22 isoform X1 [K06467]
- Cd72 (101835179): B-cell differentiation antigen CD72 isoform X2 [K06504]
- Cd79a (110339489): B-cell antigen receptor complex-associated protein alpha chain [K06506]
- Cd79b (101843129): B-cell antigen receptor complex-associated protein beta chain [K06507]
- Cd81 (101822794): CD81 antigen [K06508]
- 101823152: LOW QUALITY PROTEIN: leukocyte immunoglobulin-like receptor subfamily A member 6 [K06512]
- 101823689: LOW QUALITY PROTEIN: leukocyte immunoglobulin-like receptor subfamily B member 3 [K06512]
- 101823949: leukocyte immunoglobulin-like receptor subfamily B member 3 [K06512]
- 101824214: leukocyte immunoglobulin-like receptor subfamily B member 3 [K06512]
- 101825271: leukocyte immunoglobulin-like receptor subfamily B member 3 [K06512]
- 101831976: leukocyte immunoglobulin-like receptor subfamily A member 5 isoform X2 [K06512]
- 101841159: leukocyte immunoglobulin-like receptor subfamily A member 6 [K06512]
- 101843905: leukocyte immunoglobulin-like receptor subfamily B member 3A [K06512]
- 101844703: leukocyte immunoglobulin-like receptor subfamily B member 3 [K06512]
- 106020755: leukocyte immunoglobulin-like receptor subfamily B member 3A isoform X1 [K06512]
- 106022318: leukocyte immunoglobulin-like receptor subfamily B member 4 isoform X1 [K06512]
- 106022329: leukocyte immunoglobulin-like receptor subfamily B member 3A isoform X1 [K06512]
- 106023256: LOW QUALITY PROTEIN: leukocyte immunoglobulin-like receptor subfamily B member 3 [K06512]
- 110343533: leukocyte immunoglobulin-like receptor subfamily A member 5 [K06512]
- 110343535: leukocyte immunoglobulin-like receptor subfamily A member 5 isoform X1 [K06512]
- 110343543: leukocyte immunoglobulin-like receptor subfamily B member 3 isoform X1 [K06512]
- 121135315: LOW QUALITY PROTEIN: leukocyte immunoglobulin-like receptor subfamily B member 4 [K06512]
- 121135407: leukocyte immunoglobulin-like receptor subfamily B member 3 isoform X1 [K06512]
- 121135415: leukocyte immunoglobulin-like receptor subfamily B member 3A [K06512]
- Ikbkb (101834429): inhibitor of nuclear factor kappa-B kinase subunit beta isoform X2 [K07209; EC 2.7.11.10]
- Ikbkg (101824046): NF-kappa-B essential modulator isoform X1 [K07210]
- Card11 (101824194): caspase recruitment domain-containing protein 11 [K07367]
- Bcl10 (101844056): B-cell lymphoma/leukemia 10 [K07368]
- Malt1 (101833071): mucosa-associated lymphoid tissue lymphoma translocation protein 1 isoform X1 [K07369; EC 3.4.22.-]
- Btk (101840648): tyrosine-protein kinase BTK [K07370; EC 2.7.10.2]
- Blnk (101827713): B-cell linker protein [K07371]
- Kras (101835944): GTPase KRas isoform X1 [K07827]
- Nras (101841999): GTPase NRas isoform X1 [K07828]
- 121137054: GTPase NRas-like [K07828]
- Rac2 (101824666): ras-related C3 botulinum toxin substrate 2 [K07860]
- Rac3 (101835840): ras-related C3 botulinum toxin substrate 3 isoform X1 [K07861]
- Blk (101842881): tyrosine-protein kinase Blk isoform X1 [K08890; EC 2.7.10.2]
- Dapp1 (101837186): dual adapter for phosphotyrosine and 3-phosphotyrosine and 3-phosphoinositide [K12229]
- Pik3ap1 (101826215): phosphoinositide 3-kinase adapter protein 1 [K12230]
- Rasgrp3 (101834186): ras guanyl-releasing protein 3 isoform X2 [K12362]
- Fcgr2b (101844813): low affinity immunoglobulin gamma Fc region receptor II-b isoform X2 [K12560]
- Inppl1 (101841189): phosphatidylinositol 3,4,5-trisphosphate 5-phosphatase 2 isoform X1 [K15909; EC 3.1.3.86]
- Nfatc2 (101823473): nuclear factor of activated T-cells, cytoplasmic 2 isoform X2 [K17332]
- Nfatc3 (101823564): nuclear factor of activated T-cells, cytoplasmic 3 isoform X1 [K17333]
- Prkcb (101824743): protein kinase C beta type isoform X1 [K19662; EC 2.7.11.13]
- 106021464: interferon-induced transmembrane protein 1 [K19831]
- Bank1 (101824373): B-cell scaffold protein with ankyrin repeats [K26239]
